MapMan bin: Protein biosynthesis > ribosome biogenesis > large ribosomal subunit (LSU) > LSU processome > pre-60S ribosomal subunit nuclear assembly > assembly factor (RPF1)
Species: Saccharum spontaneum
Database: MapMan bin assignment (PLAZA 5.0)
Identifier: 17.1.2.2.1.4
Parent bin: Protein biosynthesis > ribosome biogenesis > large ribosomal subunit (LSU) > LSU processome > pre-60S ribosomal subunit nuclear assembly

Genes assigned to this bin (2):
- Sspon.08G0015960-1A
- Sspon.08G0015960-2B
